Pathway: Nucleotide excision repair - Peribacillus sp. R9-11
KEGG pathway peri03420
Organism: Peribacillus sp. R9-11 (Prokaryotes > Bacteria > Bacilli > Peribacillus)
Projected from a reference pathway through KEGG orthologs, so not all of it need apply to this organism.
Class: Genetic Information Processing > Replication and repair

Nucleotide excision repair (NER) is a mechanism to recognize and repair bulky DNA damage caused by compounds, environmental carcinogens, and exposure to UV-light. In humans hereditary defects in the NER pathway are linked to at least three diseases: xeroderma pigmentosum (XP), Cockayne syndrome (CS), and trichothiodystrophy (TTD). The repair of damaged DNA involves at least 30 polypeptides within two different sub-pathways of NER known as transcription-coupled repair (TCR-NER) and global genome repair (GGR-NER). TCR refers to the expedited repair of lesions located in the actively transcribed strand of genes by RNA polymerase II (RNAP II). In GGR-NER the first step of damage recognition involves XPC-hHR23B complex together with XPE complex (in prokaryotes, uvrAB complex). The following steps of GGR-NER and TCR-NER are similar.

## Genes
  mfd (RE409_00340): (GenBank) transcription-repair coupling factor [K03723; EC 5.6.2.4]
  uvrA (RE409_26005): (GenBank) excinuclease ABC subunit UvrA [K03701]
  uvrB (RE409_26010): (GenBank) excinuclease ABC subunit UvrB [K03702]
  uvrC (RE409_20400): (GenBank) excinuclease ABC subunit UvrC [K03703]
  pcrA (RE409_02080): (GenBank) DNA helicase PcrA [K03657; EC 5.6.2.4]
  RE409_07040: ATP-dependent helicase [K03657; EC 5.6.2.4]
  RE409_16340: UvrD-helicase domain-containing protein [K03657; EC 5.6.2.4]
  helD (RE409_22580): (GenBank) RNA polymerase recycling motor HelD [K03657; EC 5.6.2.4]
  polA (RE409_20700): (GenBank) DNA polymerase I [K02335; EC 2.7.7.7]
  ligA (RE409_02085): (GenBank) NAD-dependent DNA ligase LigA [K01972; EC 6.5.1.2]
